L-valine biosynthesis in Alteromonas mediterranea DE

Class: Amino-acid biosynthesis. Proteins placed by automatic annotation (unreviewed entries).

Sub-pathway: L-valine from pyruvate
Step 1 of 4: acetolactate synthase (EC 2.2.1.6). Genes: MADE_1002790 (F2G7C6), ilvH (MADE_1002795, F2G7C7)
  2 pyruvate + H(+) = (2S)-2-acetolactate + CO2 [RHEA:25249]
Step 3 of 4: dihydroxy-acid dehydratase (EC 4.2.1.9). Genes: ilvD (MADE_1020125, F2GCG1)
  (2R)-2,3-dihydroxy-3-methylbutanoate = 3-methyl-2-oxobutanoate + H2O [RHEA:24809]
  (2R,3R)-2,3-dihydroxy-3-methylpentanoate = (S)-3-methyl-2-oxopentanoate + H2O [RHEA:27694]
Step 4 of 4: branched-chain-amino-acid transaminase (EC 2.6.1.42). Genes: MADE_1002225 (F2G5M7)
  L-isoleucine + 2-oxoglutarate = (S)-3-methyl-2-oxopentanoate + L-glutamate [RHEA:24801]
  L-leucine + 2-oxoglutarate = 4-methyl-2-oxopentanoate + L-glutamate [RHEA:18321]
  L-valine + 2-oxoglutarate = 3-methyl-2-oxobutanoate + L-glutamate [RHEA:24813]
